Novobiocin biosynthesis in Pseudomonas tohonis
Subsystem of 2725477.13 (emmamglass/ProbioticsAndWomensHealth), a genome-scale metabolic model of Pseudomonas tohonis. It holds 3 reactions and 3 genes.
The model file names no subsystems; reactions are grouped by the subsystem or pathway that their identifiers have in BiGG, VMH, KEGG or MetaCyc, so a group may be only a fragment of its pathway.

reaction | equation | compartment | EC | gene rule | PMID
rxn04579 | 3-Dimethylallyl-4-hydroxyphenylpyruvate + O2 => 3-Dimethylallyl-4-hydroxymandelic acid + CO2 | cytosol | 1.13.11.83 | ag:AAF67511 or ag:AAN65240 | -
rxn07160 | O2 + 3-Dimethylallyl-4-hydroxymandelic acid => 3-Dimethylallyl-4-hydroxybenzoate + H2O + CO2 | cytosol | 1.13.12.23 | ag:AAF67511 or ag:AAN65240 | -
rxn04588 | Descarbamoylnovobiocin + Carbamoylphosphate <=> Novobiocin + Phosphate | cytosol | 2.1.3.12 | ag:AAF67507 | -

Genes: ag:AAF67511, ag:AAN65240, ag:AAF67507